Pathway: Selenocompound metabolism - Chryseobacterium gotjawalense
KEGG pathway chrc00450
Organism: Chryseobacterium gotjawalense (Prokaryotes > Bacteria > Bacteroidota > Chryseobacterium)
Derived from the reference map by orthology, which does not show that the pathway is active here.
Class: Metabolism > Metabolism of other amino acids

## Reactions
* L-Selenocysteine => L-Alanine + Hydrogen selenide. L-Selenocysteine + Reduced acceptor <=> Hydrogen selenide + L-Alanine + Acceptor (R03599, EC 4.4.1.16). Catalysed by cysteine desulfurase / selenocysteine lyase: QGN23_10330.
* Se-Methyl-L-selenocysteine => Methaneselenol. Se-Methyl-L-selenocysteine + H2O <=> Pyruvate + Ammonia + Methaneselenol (R09366, EC 4.4.1.1). Catalysed by cystathionine gamma-lyase: QGN23_06690.
* Selenohomocysteine => L-Selenomethionine. Selenohomocysteine + 5-Methyltetrahydropteroyltri-L-glutamate <=> L-Selenomethionine + Tetrahydropteroyltri-L-glutamate (R09365, EC 2.1.1.13). Catalysed by 5-methyltetrahydrofolate--homocysteine methyltransferase: metH (QGN23_07910), QGN23_07925.
* L-Selenomethionine => Methaneselenol. L-Selenomethionine + H2O <=> Methaneselenol + Ammonia + 2-Oxobutanoate (R04770, EC 4.4.1.1, 4.4.1.11). Catalysed by cystathionine gamma-lyase: QGN23_06690; methionine-gamma-lyase: QGN23_07395.
* L-Selenomethionine => Selenomethionyl-tRNA(Met). ATP + L-Selenomethionine + tRNA(Met) <=> AMP + Diphosphate + Selenomethionyl-tRNA(Met) (R04773, EC 6.1.1.10). Catalysed by methionyl-tRNA synthetase: metG (QGN23_00040).
* Selenite => Hydrogen selenide. Hydrogen selenide + 3 NADP+ + 3 H2O <=> Selenite + 3 NADPH + 5 H+ (R03596, EC 1.8.1.9). Catalysed by thioredoxin reductase (NADPH): QGN23_03185, trxB (QGN23_04495).
* Methylselenic acid => Methaneselenol. 2 NADPH + 2 H+ + Methylselenic acid <=> 2 NADP+ + 2 H2O + Methaneselenol (R09372, EC 1.8.1.9). Catalysed by thioredoxin reductase (NADPH): QGN23_03185, trxB.
